Organism: Chimaeribacter californicus. Proteins placed by automatic annotation (unreviewed entries).

Sub-pathway: 1,4-dihydroxy-2-naphthoate from chorismate
Step 1 of 7: isochorismate synthase (EC 5.4.4.2). Genes: menF (CYR55_06180, A0A2N5EEA7)
  chorismate = isochorismate [RHEA:18985]
Step 2 of 7: 2-succinyl-5-enolpyruvyl-6-hydroxy-3-cyclohexene-1-carboxylic-acid synthase (EC 2.2.1.9). Genes: menD (CYR55_06175, A0A2N5EE99)
  isochorismate + 2-oxoglutarate + H(+) = 5-enolpyruvoyl-6-hydroxy-2-succinyl-cyclohex-3-ene-1-carboxylate + CO2 [RHEA:25593]
Step 3 of 7: 2-succinyl-6-hydroxy-2,4-cyclohexadiene-1-carboxylate synthase (EC 4.2.99.20). Genes: menH (CYR55_06170, A0A2N5EEA5)
  5-enolpyruvoyl-6-hydroxy-2-succinyl-cyclohex-3-ene-1-carboxylate = (1R,6R)-6-hydroxy-2-succinyl-cyclohexa-2,4-diene-1-carboxylate + pyruvate [RHEA:25597]
Step 4 of 7: o-succinylbenzoate synthase (EC 4.2.1.113). Genes: menC (CYR55_06160, A0A2N5EED2)
  (1R,6R)-6-hydroxy-2-succinyl-cyclohexa-2,4-diene-1-carboxylate = 2-succinylbenzoate + H2O [RHEA:10196]
Step 6 of 7: 1,4-dihydroxy-2-naphthoyl-CoA synthase (EC 4.1.3.36). Genes: menB (CYR55_06165, A0A2N5EEA0)
  2-succinylbenzoyl-CoA + H(+) = 1,4-dihydroxy-2-naphthoyl-CoA + H2O [RHEA:26562]
Step 7 of 7: 1,4-dihydroxy-2-naphthoyl-CoA hydrolase (EC 3.1.2.28). Genes: menI (CYR55_01705, A0A2N5EGD0)
  1,4-dihydroxy-2-naphthoyl-CoA + H2O = 1,4-dihydroxy-2-naphthoate + CoA + H(+) [RHEA:26309]

Pathway: 1,4-dihydroxy-2-naphthoate biosynthesis (quinol/quinone metabolism) in Chimaeribacter californicus.
